Protoheme biosynthesis in Lysinibacillus composti

Class: Porphyrin-containing compound metabolism. Proteins placed by automatic annotation (unreviewed entries).

Member: coproporphyrinogen III oxidase (coproporphyrin-forming) (EC 1.3.3.15). Genes: hemG (EBB45_16800, A0A3N9UAA6), hemY (EBB45_10230, A0A3N9UE58)
  coproporphyrinogen III + 3 O2 = coproporphyrin III + 3 H2O2 [RHEA:43436]
Member: coproporphyrin ferrochelatase (EC 4.99.1.9). Genes: hemH (EBB45_10235, A0A3N9UEC1)
  Fe-coproporphyrin III + 2 H(+) = coproporphyrin III + Fe(2+) [RHEA:49572]
